Organism: Triticum dicoccoides
Source: MapMan bin assignment (PLAZA 5.0)

Genes assigned to this bin (1):
- TRIDC1AG042180

MapMan bin: Cell wall organisation > cutin and suberin > cuticular lipid formation > monoacylglyceryl ester monomer biosynthesis > suberin sn-glycerol-3-phosphate acyltransferase
Identifier: 21.9.1.5.2
Parent bin: Cell wall organisation > cutin and suberin > cuticular lipid formation > monoacylglyceryl ester monomer biosynthesis
